KBase model GCF_000013865.1: Fatty Acid Degradation
Organism: Polaromonas sp. JS666
5 reactions and 30 genes.
The model file names no subsystems; reactions are grouped by the subsystem or pathway that their identifiers have in BiGG, VMH, KEGG or MetaCyc, so a group may be only a fragment of its pathway.

1. (S)-3-Hydroxybutanoyl-CoA:NAD+ oxidoreductase, EC 1.1.1.211, 1.1.1.35
   NAD + (S)-3-Hydroxybutyryl-CoA ⇌ NADH + H+ + Acetoacetyl-CoA  (cytosol)
   Genes: BPRO_RS19760 and BPRO_RS12775 and BPRO_RS15045 and BPRO_RS12290 and BPRO_RS14730

2. Acetyl-CoA:acetyl-CoA C-acetyltransferase, EC 2.3.1.9
   2 Acetyl-CoA ⇌ CoA + Acetoacetyl-CoA  (cytosol)
   Genes: (BPRO_RS12770 and BPRO_RS07830 and BPRO_RS10650 and BPRO_RS19745 and BPRO_RS15040 and BPRO_RS20910) or (BPRO_RS06095 and BPRO_RS19140 and BPRO_RS19745 and BPRO_RS12770 and BPRO_RS15550 and BPRO_RS10650 and BPRO_RS07830 and BPRO_RS15040)

3. (S)-3-Hydroxybutanoyl-CoA 3-epimerase, EC 5.1.2.3
   (S)-3-Hydroxybutyryl-CoA ⇌ (R)-3-Hydroxybutanoyl-CoA  (cytosol)
   Genes: BPRO_RS15045 and BPRO_RS12775

4. (S)-3-Hydroxybutanoyl-CoA hydro-lyase, EC 4.2.1.-, 4.2.1.17, 4.2.1.55
   (S)-3-Hydroxybutyryl-CoA ⇌ H2O + Crotonyl-CoA  (cytosol)
   Genes: BPRO_RS19635 and BPRO_RS19150 and BPRO_RS23540 and BPRO_RS26275 and BPRO_RS26375 and BPRO_RS26430 and BPRO_RS02900 and BPRO_RS13670 and BPRO_RS19760 and BPRO_RS12775 and BPRO_RS15540 and BPRO_RS08130 and BPRO_RS18345 and BPRO_RS03190 and BPRO_RS14735 and BPRO_RS12080

5. Butanoyl-CoA:oxygen 2-oxidoreductase, EC 1.3.3.6, 1.3.8.1, 1.3.99.-
   Crotonyl-CoA + FADH2 → FAD + H+ + Butyryl-CoA  (cytosol)
   Genes: BPRO_RS20925 and BPRO_RS20900